Pathway: Amino sugar and nucleotide sugar metabolism - Anaerocolumna cellulosilytica
KEGG pathway acel00520
Organism: Anaerocolumna cellulosilytica (Prokaryotes > Bacteria > Clostridia > Anaerocolumna)
The steps and any description are KEGG's general ones. This genome's genes are matched to them by orthology.
Class: Metabolism > Glycan biosynthesis and metabolism

## UDP-MurNAc biosynthesis, Fru-6P => UDP-MurNAc (module M00995, complete in this genome)
1. D-Fructose 6-phosphate => D-Glucosamine 6-phosphate. L-Glutamine + D-Fructose 6-phosphate <=> L-Glutamate + D-Glucosamine 6-phosphate (R00768, EC 2.6.1.16). Catalysed by glutamine---fructose-6-phosphate transaminase (isomerizing): glmS (acsn021_21600).
2. D-Glucosamine 6-phosphate <=> alpha-D-Glucosamine 1-phosphate. alpha-D-Glucosamine 1-phosphate <=> D-Glucosamine 6-phosphate (R02060, EC 5.4.2.10). Catalysed by phosphoglucosamine mutase: glmM (acsn021_40540).
3. alpha-D-Glucosamine 1-phosphate => N-Acetyl-alpha-D-glucosamine 1-phosphate. Acetyl-CoA + alpha-D-Glucosamine 1-phosphate <=> CoA + N-Acetyl-alpha-D-glucosamine 1-phosphate (R05332, EC 2.3.1.157). Catalysed by bifunctional UDP-N-acetylglucosamine pyrophosphorylase / glucosamine-1-phosphate N-acetyltransferase: acsn021_12160.
4. N-Acetyl-alpha-D-glucosamine 1-phosphate => UDP-N-acetyl-alpha-D-glucosamine. UTP + N-Acetyl-alpha-D-glucosamine 1-phosphate <=> Diphosphate + UDP-N-acetyl-alpha-D-glucosamine (R00416, EC 2.7.7.23). Catalysed by bifunctional UDP-N-acetylglucosamine pyrophosphorylase / glucosamine-1-phosphate N-acetyltransferase: acsn021_12160.
5. UDP-N-acetyl-alpha-D-glucosamine => UDP-N-acetyl-3-(1-carboxyvinyl)-D-glucosamine. Phosphoenolpyruvate + UDP-N-acetyl-alpha-D-glucosamine <=> UDP-N-acetyl-3-(1-carboxyvinyl)-D-glucosamine + Orthophosphate (R00660, EC 2.5.1.7). Catalysed by UDP-N-acetylglucosamine 1-carboxyvinyltransferase: murA (acsn021_28360), murA2 (acsn021_44240).
6. UDP-N-acetyl-3-(1-carboxyvinyl)-D-glucosamine => UDP-N-acetylmuramate. UDP-N-acetylmuramate + NAD+ <=> UDP-N-acetyl-3-(1-carboxyvinyl)-D-glucosamine + NADH + H+ (R03191, EC 1.3.1.98). Catalysed by UDP-N-acetylmuramate dehydrogenase: murB (acsn021_05450). Alternatively: UDP-N-acetylmuramate + NADP+ <=> UDP-N-acetyl-3-(1-carboxyvinyl)-D-glucosamine + NADPH + H+ (R03192, EC 1.3.1.98). Catalysed by UDP-N-acetylmuramate dehydrogenase: murB.

## GDP-D-Rha4N biosynthesis, Fru-6P => GDP-D-Rha4N (module M01006, complete in this genome)
1. D-Fructose 6-phosphate <=> D-Mannose 6-phosphate. D-Mannose 6-phosphate <=> D-Fructose 6-phosphate (R00772, EC 5.3.1.8). Catalysed by mannose-6-phosphate isomerase: pmi (acsn021_21530).
2. D-Mannose 6-phosphate <=> D-Mannose 1-phosphate (R01818, EC 5.4.2.8). Catalysed by mannose-1-phosphate guanylyltransferase / phosphomannomutase: acsn021_05330.
3. D-Mannose 1-phosphate <=> GDP-mannose. GTP + D-Mannose 1-phosphate <=> Diphosphate + GDP-mannose (R00885, EC 2.7.7.13). Catalysed by mannose-1-phosphate guanylyltransferase: acsn021_09630; mannose-1-phosphate guanylyltransferase / phosphomannomutase: acsn021_05330.
4. GDP-mannose => GDP-4-dehydro-6-deoxy-D-mannose. GDP-mannose <=> GDP-4-dehydro-6-deoxy-D-mannose + H2O (R00888, EC 4.2.1.47). Catalysed by GDPmannose 4,6-dehydratase: gmd (acsn021_09640).
5. GDP-4-dehydro-6-deoxy-D-mannose => GDP-4-amino-4,6-dideoxy-alpha-D-mannose. GDP-4-amino-4,6-dideoxy-alpha-D-mannose + 2-Oxoglutarate <=> GDP-4-dehydro-6-deoxy-D-mannose + L-Glutamate (R10460, EC 2.6.1.102). Catalysed by perosamine synthetase: acsn021_17390, acsn021_24270.

## UDP-Gal biosynthesis, Gal => UDP-Gal (module M00554, complete in this genome)
1. alpha-D-Galactose => alpha-D-Galactose 1-phosphate. ATP + alpha-D-Galactose <=> ADP + alpha-D-Galactose 1-phosphate (R01092, EC 2.7.1.6). Catalysed by galactokinase: galK (acsn021_23100).
2. alpha-D-Galactose 1-phosphate <=> UDP-alpha-D-galactose. UDP-glucose + alpha-D-Galactose 1-phosphate <=> D-Glucose 1-phosphate + UDP-alpha-D-galactose (R00955, EC 2.7.7.12). Catalysed by UDPglucose--hexose-1-phosphate uridylyltransferase: galT (acsn021_23080).

## UDP-GlcA/GalA biosynthesis, UDP-Glc => UDP-GlcA => UDP-GalA (module M00999, complete in this genome)
1. UDP-glucose => UDP-glucuronate. UDP-glucose + H2O + 2 NAD+ <=> UDP-glucuronate + 2 NADH + 2 H+ (R00286, EC 1.1.1.22). Catalysed by UDPglucose 6-dehydrogenase: rkpK (acsn021_41830).
2. UDP-glucuronate <=> UDP-D-galacturonate (R01385, EC 5.1.3.6). Catalysed by UDP-glucuronate 4-epimerase: acsn021_09690.

## UDP-Galf biosynthesis, UDP-Glc => UDP-Galf (module M01004, complete in this genome)
1. UDP-glucose <=> UDP-alpha-D-galactose (R00291, EC 5.1.3.2). Catalysed by UDP-glucose 4-epimerase: acsn021_09530, GalE (acsn021_23090), acsn021_05320.
2. UDP-alpha-D-galactose <=> UDP-alpha-D-galactofuranose (R00505, EC 5.4.99.9). Catalysed by UDP-galactopyranose mutase: acsn021_30400.

## UDP-Glc biosynthesis, Glc => UDP-Glc (module M00549, partly present)
1. alpha-D-Glucose => alpha-D-Glucose 6-phosphate. ATP + alpha-D-Glucose <=> ADP + alpha-D-Glucose 6-phosphate (R01786, EC 2.7.1.2). Catalysed by glucokinase: glcK (acsn021_05440).
2. alpha-D-Glucose 6-phosphate <=> D-Glucose 1-phosphate. D-Glucose 1-phosphate <=> alpha-D-Glucose 6-phosphate (R00959, EC 5.4.2.2). Catalysed by phosphoglucomutase: acsn021_03330.
3. D-Glucose 1-phosphate <=> UDP-glucose. Reaction R00289. No gene is listed for this step.

## Further reactions
* UDP-glucuronate => UDP-D-xylose. UDP-glucuronate <=> UDP-D-xylose + CO2 (R01384, EC 4.1.1.35). Catalysed by UDP-glucuronate decarboxylase: acsn021_05360.
* D-Glucosamine 6-phosphate => D-Fructose 6-phosphate. D-Glucosamine 6-phosphate + H2O <=> D-Fructose 6-phosphate + Ammonia (R00765, EC 3.5.99.6). Catalysed by glucosamine-6-phosphate deaminase: nagB (acsn021_23380).
* Chitin => N-Acetyl-D-glucosamine. Chitin + H2O <=> N-Acetyl-D-glucosamine + Chitin (R01206, EC 3.2.1.14). Catalysed by chitinase: acsn021_25590, acsn021_26310, acsn021_30650.
* N-Acetyl-D-mannosamine 6-phosphate <=> N-Acetyl-D-glucosamine 6-phosphate. N-Acetyl-D-glucosamine 6-phosphate <=> N-Acetyl-D-mannosamine 6-phosphate (R02087, EC 5.1.3.9). Catalysed by N-acylglucosamine-6-phosphate 2-epimerase: nanE (acsn021_23370).
* N-Acetyl-D-glucosamine 6-phosphate => D-Glucosamine 6-phosphate. N-Acetyl-D-glucosamine 6-phosphate + H2O <=> D-Glucosamine 6-phosphate + Acetate (R02059, EC 3.5.1.25). Catalysed by N-acetylglucosamine-6-phosphate deacetylase: nagA (acsn021_23390).
* N-Acetyl-D-glucosamine => N-Acetyl-D-glucosamine 6-phosphate. Protein N(pi)-phospho-L-histidine + N-Acetyl-D-glucosamine <=> Protein histidine + N-Acetyl-D-glucosamine 6-phosphate (R05199, EC 2.7.1.193). Catalysed by sugar PTS system EIIA component: acsn021_14430, acsn021_04820.
* Chitin => Chitobiose. Chitin + H2O <=> Chitobiose + Chitin (R02334, EC 3.2.1.14). Catalysed by chitinase: acsn021_25590, acsn021_26310, acsn021_30650.
* Chitobiose => N-Acetyl-D-glucosamine. Chitobiose + H2O <=> 2 N-Acetyl-D-glucosamine (R00022, EC 3.2.1.52). Catalysed by beta-N-acetylhexosaminidase: acsn021_17910, acsn021_38740; hexosaminidase: acsn021_26320.
* Chitobiose => N-Acetyl-D-glucosamine + N-Acetyl-alpha-D-glucosamine 1-phosphate. Chitobiose + Orthophosphate <=> N-Acetyl-D-glucosamine + N-Acetyl-alpha-D-glucosamine 1-phosphate (R09942, EC 2.4.1.280). Catalysed by N,N'-diacetylchitobiose phosphorylase: acsn021_37880.
* N-Acetylmuramate => N-Acetylmuramic acid 6-phosphate. N-Acetylmuramate + Protein N(pi)-phospho-L-histidine <=> N-Acetylmuramic acid 6-phosphate + Protein histidine (R08559, EC 2.7.1.192). Catalysed by sugar PTS system EIIA component: acsn021_14430, acsn021_04820.
* alpha-D-Glucose 6-phosphate <=> beta-D-Fructose 6-phosphate (R02740, EC 5.3.1.9). Catalysed by glucose-6-phosphate isomerase: pgi (acsn021_44100).
* alpha-D-Glucose 6-phosphate <=> D-Fructose 6-phosphate (R13199, EC 5.3.1.9). Catalysed by glucose-6-phosphate isomerase: pgi.
* D-Glucose 1-phosphate <=> ADP-glucose. ATP + D-Glucose 1-phosphate <=> Diphosphate + ADP-glucose (R00948, EC 2.7.7.27). Catalysed by glucose-1-phosphate adenylyltransferase: glgC_1 (acsn021_05790), glgC_2 (acsn021_05800).
* 1,4-beta-D-Xylan => D-Xylose. D-Xylose + 1,4-beta-D-Xylan <=> 1,4-beta-D-Xylan + H2O (R01433, EC 3.2.1.37). Catalysed by xylan 1,4-beta-xylosidase: xynB_1 (acsn021_15280), xynB2 (acsn021_15420), xynB_2 (acsn021_44500).
* UDP-L-arabinose <=> UDP-L-arabinofuranose (R09009, EC 5.4.99.9). Catalysed by UDP-galactopyranose mutase: acsn021_30400.
* Arabinan => L-Arabinose. Arabinan + H2O <=> Arabinan + L-Arabinose (R01762, EC 3.2.1.55). Catalysed by alpha-L-arabinofuranosidase: abfA (acsn021_23120), abf2 (acsn021_43380); arabinoxylan arabinofuranohydrolase: xynD_1 (acsn021_15360), acsn021_15940, xynD_2 (acsn021_17740).
* GDP-L-fucose <=> GDP-4-dehydro-6-deoxy-D-mannose. GDP-L-fucose + NADP+ <=> GDP-4-dehydro-6-deoxy-D-mannose + NADPH + H+ (R05692, EC 1.1.1.271). Catalysed by GDP-L-fucose synthase: wcaG (acsn021_09620).
* D-Fructose => D-Fructose 6-phosphate. ATP + D-Fructose <=> ADP + D-Fructose 6-phosphate (R00760, EC 2.7.1.4). Catalysed by fructokinase: acsn021_43390.
* D-Glucose => alpha-D-Glucose 6-phosphate. Protein N(pi)-phospho-L-histidine + D-Glucose <=> Protein histidine + alpha-D-Glucose 6-phosphate (R02738, EC 2.7.1.199). Catalysed by sugar PTS system EIIA component: acsn021_14430, acsn021_04820.

## Other genes on the map
* acsn021_05140: N-acetylneuraminate synthase [K05304; EC 2.5.1.56, 2.5.1.57, 2.5.1.132]
* wbtE_1 (acsn021_20690): UDP-N-acetyl-D-galactosamine dehydrogenase [K02474; EC 1.1.1.136, 1.1.1.-]
* wbtE_2 (acsn021_22410): UDP-N-acetyl-D-galactosamine dehydrogenase [K02474; EC 1.1.1.136, 1.1.1.-]
* acsn021_22520: capsular polysaccharide biosynthesis protein [K15894; EC 4.2.1.115]

## Modules complete in this genome
* UDP-Gal biosynthesis, Gal => UDP-Gal (M00554)
* UDP-GlcNAc biosynthesis, prokaryotes, Fru-6P => UDP-GlcNAc (M00909)
* UDP-MurNAc biosynthesis, Fru-6P => UDP-MurNAc (M00995)
* UDP-GlcA/GalA biosynthesis, UDP-Glc => UDP-GlcA => UDP-GalA (M00999)
* GDP-D-Rha4N biosynthesis, Fru-6P => GDP-D-Rha4N (M01006)
* UDP-Galf biosynthesis, UDP-Glc => UDP-Galf (M01004)
* GDP-Man biosynthesis, Fru-6P => GDP-Man (M01000)
